Sulfur relay system - Tahibacter amnicola
KEGG pathway tamn04122
Organism: Tahibacter amnicola (Prokaryotes > Bacteria > other Gammaproteobacteria > Tahibacter)
The steps and any description are KEGG's general ones. This genome's genes are matched to them by orthology.
Class: Genetic Information Processing > Folding, sorting and degradation

Ubiquitin and ubiquitin-like proteins (Ubls) are signalling messengers that control many cellular functions, such as cell proliferation, apoptosis, and DNA repair. It is suggested that Ub-protein modification evolved from prokaryotic sulfurtransfer systems. Molybdenum cofactor (Moco) and thiamin are sulfur-containing cofactors whose biosynthesis includes a key sulfur transfer step that uses unique sulfur carrier proteins, MoaD and ThiS. Ubiquitin, MoaD, and ThiS are all structurally related proteins whose C-termini are activated through adenylation by homologous E1-like enzymes. s2T biosynthesis may share similar chemistry with Moco and thiamin synthesis. In Saccharomyces cerevisiae, Urm1 and Uba4 function as part of a ubl protein conjugation system, though they have sequence homology to bacterial sulfur-transfer enzymes and the ability to function in sulfur transfer.

Interactions and regulation (reference wiring, genes placed by orthology):
- N4264_08355 [moaD] activates N4264_08360 [MOCS2B].

Genes:
- N4264_13380: rhodanese-like domain-containing protein [K01011; EC 2.8.1.1, 2.8.1.2]
- N4264_21020: sulfurtransferase [K01011; EC 2.8.1.1, 2.8.1.2]
- N4264_05140: sulfurtransferase TusA family protein [K04085; EC 2.8.1.-]
- mnmA (N4264_10420): tRNA 2-thiouridine(34) synthase MnmA [K00566; EC 2.8.1.13]
- N4264_08360: molybdenum cofactor biosynthesis protein MoaE [K03635; EC 2.8.1.12]
- moaA (N4264_08345): GTP 3',8-cyclase MoaA [K03639; EC 4.1.99.22]
- moaA (N4264_12885): GTP 3',8-cyclase MoaA [K03639; EC 4.1.99.22]
- N4264_08355: MoaD/ThiS family protein [K03636]
- moaC (N4264_08350): cyclic pyranopterin monophosphate synthase MoaC [K03637; EC 4.6.1.17]
- moaB (N4264_22395): molybdenum cofactor biosynthesis protein B [K03638; EC 2.7.7.75]
- thiS (N4264_06335): sulfur carrier protein ThiS [K03154]
